Organism: Metallibacterium scheffleri. Proteins placed by automatic annotation (unreviewed entries).

Sub-pathway: lipid IV(A) from (3R)-3-hydroxytetradecanoyl-[acyl-carrier-protein] and UDP-N-acetyl-alpha-D-glucosamine
Step 1 of 6: acyl-[acyl-carrier-protein]--UDP-N-acetylglucosamine O-acyltransferase (EC 2.3.1.129). Genes: lpxA (B1806_11700, A0A4S3KKI1)
  a (3R)-hydroxyacyl-[ACP] + UDP-N-acetyl-alpha-D-glucosamine = a UDP-3-O-[(3R)-3-hydroxyacyl]-N-acetyl-alpha-D-glucosamine + holo-[ACP] [RHEA:67812]
Step 2 of 6: UDP-3-O-acyl-N-acetylglucosamine deacetylase (EC 3.5.1.108). Genes: lpxC (B1806_06160, A0A4S3KPE1)
  a UDP-3-O-[(3R)-3-hydroxyacyl]-N-acetyl-alpha-D-glucosamine + H2O = a UDP-3-O-[(3R)-3-hydroxyacyl]-alpha-D-glucosamine + acetate [RHEA:67816]
Step 4 of 6: UDP-2,3-diacylglucosamine diphosphatase (EC 3.6.1.54). Genes: lpxH (B1806_11230, A0A4S3KKZ1)
  UDP-2-N,3-O-bis[(3R)-3-hydroxytetradecanoyl]-alpha-D-glucosamine + H2O = 2-N,3-O-bis[(3R)-3-hydroxytetradecanoyl]-alpha-D-glucosaminyl 1-phosphate + UMP + 2 H(+) [RHEA:25213]
Step 6 of 6: tetraacyldisaccharide 4'-kinase (EC 2.7.1.130). Genes: lpxK (B1806_14155, A0A4S3KIU1)
  a lipid A disaccharide + ATP = a lipid IVA + ADP + H(+) [RHEA:67840]

Pathway: lipid IV(A) biosynthesis (glycolipid biosynthesis) in Metallibacterium scheffleri.
